AA17G00028 targets
Aethionema arabicum, PlantRegMap

Method: promoter scan with the factor's binding motif, no further support

Genes with the motif in their promoter (299):
AA5G00036, AA65G00134, AA17G00109, AA25G00113, AA39G00425, AA64G00025, AA19G00154, AA26G00221, AA61G00154, AA2G00161, AA39G00479, AA166G00012, AA26G00466, AA32G00382, AA123G00174, AA32G01046, AA30G00300, AA81G00020, AA33G00132, AA61G00598, AA53G00650, AA2G00166, AA30G00366, AA24G00047, AA33G00093,
AA61G00621, AA81G00008, AA33G00282, AA3G00144, AA31G00165, AA40G00354, AA18G00149, AA26G00514, AA32G00016, AA26G00033, AA30G00337, AA40G00273, AA43G00104, AA19G00261, AA127G00016, AA8G00111, AA32G00715, AA53G01258, AA54G00149, AA25G00134, AA25G00168, AA33G00324, AA42G00048, AA33G00054, AA60G00227,
AA39G00016, AA32G00622, AA12G00100, AA21G00445, AA19G00286, AA88G00010, AA26G00511, AA10G00384, AA7G00130, AA50G00010, AA31G00544, AA12G00176, AA53G00651, AA32G01200, AA87G00335, AA21G00259, AA44G00045, AA26G00137, AA39G00787, AA78G00042, AA18G00058, AA3G00237, AA31G00438, AA39G00003, AA32G01031,
AA65G00093, AA53G00631, AA10G00367, AA42G00030, AA3G00014, AA61G00301, AA123G00026, AA5G00264, AA43G00084, AA96G00093, AA11G00109, AA62G00055, AA40G00274, AA53G01374, AA46G00068, AA29G00034, AA15G00133, AA44G00006, AA9G00194, AA168G00036, AA29G00184, AA44G00313, AA172G00003, AA15G00138, AA48G00002,
AA58G00015, AA16G00043, AA11G00108, AA30G00143, AA26G00341, AA128G00003, AA93G00119, AA26G00772, AA50G00002, AA53G01177, AA3G00221, AA7G00103, AA53G00442, AA96G00160, AA39G00584, AA44G00321, AA2020G00001, AA37G00198, AA57G00209, AA32G00967, AA61G00663, AA89G00051, AA57G00502, AA124G00021, AA44G00483,
AA39G00297, AA39G00779, AA134G00018, AA53G01040, AA18G00044, AA9G00166, AA149G00009, AA15G00322, AA33G00276, AA93G00141, AA53G00548, AA40G00561, AA3G00160, AA53G00247, AA40G00585, AA21G00483, AA44G00391, AA53G01363, AA10G00341, AA65G00288, AA26G00567, AA3G00090, AA70G00027, AA43G00029, AA2G00061,
AA130G00008, AA90G00031, AA31G00295, AA16G00065, AA21G00341, AA15G00293, AA32G00968, AA170G00003, AA83G00011, AA33G00258, AA110G00013, AA58G00012, AA14G00095, AA311G00006, AA61G00155, AA513G00002, AA61G00466, AA3G00277, AA25G00124, AA62G00076, AA40G00357, AA46G00136, AA31G00360, AA102G00279, AA8G00155,
AA12G00009, AA25G00164, AA8G00135, AA57G00202, AA32G00725, AA21G00567, AA609G00001, AA60G00004, AA36G00055, AA57G00425, AA57G00208, AA33G00142, AA39G00062, AA26G00519, AA3G00015, AA16G00031, AA11G00083, AA44G00205, AA44G00206, AA31G00881, AA87G00043, AA118G00072, AA54G00008, AA53G01376, AA18G00230,
AA32G01069, AA5G00066, AA33G00349, AA49G00036, AA23G00053, AA16G00042, AA56G00063, AA65G00251, AA65G00135, AA9G00049, AA37G00098, AA61G00129, AA16G00071, AA218G00006, AA33G00193, AA53G00242, AA65G00151, AA53G00715, AA44G00516, AA2G00034, AA40G00552, AA19G00232, AA33G00094, AA21G00016, AA1219G00001,
AA10G00169, AA37G00041, AA52G00064, AA39G00773, AA238G00002, AA39G00285, AA162G00003, AA8G00004, AA40G00362, AA30G00254, AA26G00526, AA9G00148, AA40G00551, AA32G00833, AA27G00006, AA2G00191, AA228G00013, AA60G00105, AA4G00051, AA102G00050, AA49G00035, AA54G00094, AA44G00392, AA18G00056, AA44G00386,
AA2G00165, AA32G01068, AA16G00069, AA62G00053, AA34G00015, AA31G00356, AA32G01233, AA1G00160, AA96G00074, AA8G00007, AA16G00021, AA39G00286, AA53G00307, AA7G00066, AA21G00477, AA32G00933, AA32G01002, AA74G00016, AA26G00451, AA39G00486, AA102G00061, AA121G00008, AA53G01375, AA39G00204, AA32G00252,
AA19G00324, AA61G00078, AA127G00015, AA61G00329, AA3G00143, AA29G00264, AA11G00106, AA23G00052, AA54G00378, AA31G00037, AA46G00141, AA208G00007, AA40G00516, AA53G00622, AA26G00071, AA32G00730, AA9G00063, AA237G00004, AA54G00219, AA52G00056, AA26G00034, AA3G00041, AA29G00212, AA20G00089
